AGORA2 Clostridium sulfidigenes 113A c1: Nucleotide salvage pathway
Organism: Clostridium sulfidigenes 113A c1
4 reactions and 5 genes.

reaction | equation | compartment | EC | gene rule | PMID
Adenine Phosphoribosyltransferase | Adenine + 5-Phospho-alpha-D-ribose 1-diphosphate => AMP + Diphosphate | cytosol | 2.4.2.7, 2.4.2.8 | IO99_RS13945 | -
Guanine Phosphoribosyltransferase | Guanine + 5-Phospho-alpha-D-ribose 1-diphosphate => GMP + Diphosphate | cytosol | 2.4.2.22, 2.4.2.7, 2.4.2.8 | IO99_RS04330 or IO99_RS13810 | -
Hypoxanthine Phosphoribosyltransferase (Hypoxanthine) | Hypoxanthine + 5-Phospho-alpha-D-ribose 1-diphosphate => IMP + Diphosphate | cytosol | 2.4.2.8 | IO99_RS13810 or IO99_RS04330 | -
uracil phosphoribosyltransferase | 5-Phospho-alpha-D-ribose 1-diphosphate + uracil => Diphosphate + UMP | cytosol | 2.4.2.9 | (IO99_RS01470 or IO99_RS16440) and IO99_RS01470 | -